A KEGG organism pathway
Organism: Thiohalocapsa sp. PB-PSB1 (Prokaryotes > Bacteria > other Gammaproteobacteria > Thiohalocapsa)
Derived from the reference map by orthology, which does not show that the pathway is active here.

[Interactions and regulation (reference wiring, genes placed by orthology)]
- crp group (crp, N838_01150 [crp], N838_01800 [crp], N838_15655 [crp], N838_15735 [crp]) induces expression of N838_07640 [zur].

[Genes]
- hfq (N838_03980): RNA chaperone Hfq [K03666]
- N838_32865: anthranilate synthase component I [K01657; EC 4.1.3.27]
- N838_30675: aminodeoxychorismate/anthranilate synthase component II [K01658; EC 4.1.3.27]
- N838_22120: glycosyltransferase family 2 protein [K12990; EC 2.4.1.-]
- N838_14345: 3-deoxy-7-phosphoheptulonate synthase [K01626; EC 2.5.1.54]
- N838_05190: glutamate decarboxylase [K01580; EC 4.1.1.15]
- N838_13605: hypothetical protein [K01580; EC 4.1.1.15]
- N838_25620: antibiotic biosynthesis monooxygenase [K11530; EC 5.3.1.32]
- N838_01390: ABC transporter substrate-binding protein [K01999]
- N838_21280: hypothetical protein [K20276]
- N838_24715: hypothetical protein [K20276]
- N838_31295: hypothetical protein [K20276]
- N838_01955: hypothetical protein [K20276]
- N838_10935: hypothetical protein [K20276]
- N838_17935: hypothetical protein [K20276]
- N838_26005: long-chain fatty acid--CoA ligase [K01897; EC 6.2.1.3]
- N838_30175: long-chain fatty acid--CoA ligase [K01897; EC 6.2.1.3]
- N838_31820: AMP-binding protein [K01897; EC 6.2.1.3]
- crp (N838_30695): cAMP-activated global transcriptional regulator CRP [K10914]
- N838_01150: cyclic nucleotide-binding domain-containing protein [K10914]
- N838_01800: cyclic nucleotide-binding domain-containing protein [K10914]
- N838_15655: Crp/Fnr family transcriptional regulator [K10914]
- N838_15735: cyclic nucleotide-binding domain-containing protein [K10914]
- N838_07640: transcriptional repressor [K09823]
- ribD (N838_21640): bifunctional diaminohydroxyphosphoribosylaminopyrimidine deaminase/5-amino-6-(5-phosphoribosylamino)uracil reductase RibD [K11752; EC 3.5.4.26, 1.1.1.193]
- N838_22055: RibD family protein [K11752; EC 3.5.4.26, 1.1.1.193]
- N838_28475: ABC transporter substrate-binding protein [K02035]
- N838_30805: ABC transporter substrate-binding protein [K02035]
- N838_16985: ABC transporter substrate-binding protein [K02035]
- N838_28480: ABC transporter permease [K02033]
- N838_04160: ABC transporter permease [K02033]
- N838_16980: ABC transporter permease [K02033]
- N838_28485: dipeptide/oligopeptide/nickel ABC transporter permease/ATP-binding protein [K02031]
- N838_04155: ABC transporter permease [K02034]
- N838_16975: ABC transporter permease [K02034]
- N838_16970: ABC transporter ATP-binding protein [K02031]
- N838_28490: ABC transporter ATP-binding protein [K02032]
- yidC (N838_33645): membrane protein insertase YidC [K03217]
- N838_17495: trypsin-like serine protease [K01318; EC 3.4.21.19]
- secE (N838_21940): preprotein translocase subunit SecE [K03073]
- secG (N838_20970): preprotein translocase subunit SecG [K03075]
- secY (N838_21775): preprotein translocase subunit SecY [K03076]
- yajC (N838_01280): preprotein translocase subunit YajC [K03210]
- secA (N838_27410): preprotein translocase subunit SecA [K03070; EC 7.4.2.8]
- N838_09455: preprotein translocase subunit SecA [K03070; EC 7.4.2.8]
- ftsY (N838_22495): signal recognition particle-docking protein FtsY [K03110]
- secB (N838_09515): protein-export chaperone SecB [K03071]
- ffh (N838_12095): signal recognition particle protein [K03106; EC 3.6.5.4]

The pathway described above: Quorum sensing - Thiohalocapsa sp. PB-PSB1
KEGG pathway thip02024
Class: Cellular Processes > Cellular community - prokaryotes

Quorum sensing (QS) is a regulatory system that allows bacteria to share information about cell density and adjust gene expression accordingly. All QS bacteria produce and release chemical signal molecules called autoinducers (AIs) that increase in concentration as a function of cell density. The most commonly studied AIs belong to one of the following three categories: acylated homoserine lactones, also referred to as AI-1, used by Gram-negative bacteria; peptide signals, used by Gram-positive bacteria; and AI-2, used by both Gram-negative and Gram-positive bacteria. QS can be divided into at least 4 steps: production of AIs by the bacterial cell; release of AIs, either actively or passively, into the surrounding environment; recognition of AIs by specific receptors; and leading to changes in gene regulation once they exceed a threshold concentration. The processes controlled by QS include virulence, competence, conjugation, antibiotic production, motility, sporulation, and biofilm formation.
